Carbon fixation pathways in prokaryotes - Streptococcus koreensis
KEGG pathway ski00720
Organism: Streptococcus koreensis (Prokaryotes > Bacteria > Bacilli > Streptococcus)
The steps and any description are KEGG's general ones. This genome's genes are matched to them by orthology.
Class: Metabolism > Energy metabolism

Phosphate acetyltransferase-acetate kinase pathway, acetyl-CoA => acetate (module M00579, complete in this genome):
Step 1: Acetyl-CoA <=> Acetyl phosphate. Acetyl-CoA + Orthophosphate <=> CoA + Acetyl phosphate (R00230, EC 2.3.1.8). Catalysed by phosphate acetyltransferase: pta (D7D50_08150).
Step 2: Acetyl phosphate <=> Acetate. ATP + Acetate <=> ADP + Acetyl phosphate (R00315, EC 2.7.2.1). Catalysed by acetate kinase: D7D50_02005.

Further reactions:
Acetyl-CoA => Malonyl-CoA. ATP + Acetyl-CoA + HCO3- <=> ADP + Orthophosphate + Malonyl-CoA (R00742, EC 6.4.1.2). Catalysed by acetyl-CoA carboxylase, biotin carboxylase subunit: D7D50_00840; acetyl-CoA carboxylase carboxyl transferase subunit alpha: D7D50_00830; acetyl-CoA carboxylase carboxyl transferase subunit beta: D7D50_00835; acetyl-CoA carboxylase biotin carboxyl carrier protein: D7D50_00850.
Phosphoenolpyruvate => Oxaloacetate. Orthophosphate + Oxaloacetate <=> H2O + Phosphoenolpyruvate + CO2 (R00345, EC 4.1.1.31). Catalysed by phosphoenolpyruvate carboxylase: D7D50_06385.
Formate + Tetrahydrofolate => 10-Formyltetrahydrofolate. Tetrahydrofolate + Formate + ATP <=> ADP + Orthophosphate + 10-Formyltetrahydrofolate (R00943, EC 6.3.4.3). Catalysed by formate--tetrahydrofolate ligase: D7D50_05070, D7D50_08110.
10-Formyltetrahydrofolate => 5,10-Methenyltetrahydrofolate. 5,10-Methenyltetrahydrofolate + H2O <=> 10-Formyltetrahydrofolate + H+ (R01655, EC 3.5.4.9). Catalysed by methylenetetrahydrofolate dehydrogenase (NADP+) / methenyltetrahydrofolate cyclohydrolase: D7D50_00080; methenyltetrahydrofolate cyclohydrolase: D7D50_05075.
5,10-Methenyltetrahydrofolate => 5,10-Methylenetetrahydrofolate. 5,10-Methylenetetrahydrofolate + NADP+ <=> 5,10-Methenyltetrahydrofolate + NADPH (R01220, EC 1.5.1.5). Catalysed by methylenetetrahydrofolate dehydrogenase (NADP+) / methenyltetrahydrofolate cyclohydrolase: D7D50_00080.
5,10-Methylenetetrahydrofolate => 5-Methyltetrahydrofolate. 5-Methyltetrahydrofolate + NAD+ <=> 5,10-Methylenetetrahydrofolate + NADH + H+ (R07168, EC 1.5.1.54). Catalysed by methylenetetrahydrofolate reductase (NADH): metF (D7D50_05040).

Modules complete in this genome:
Phosphate acetyltransferase-acetate kinase pathway, acetyl-CoA => acetate (M00579)
